Asparagine biosynthesis in Salicibibacter kimchii NKC1-1

Genome GCF_003336365.1 (Bacilli); 1 of 2 orthologous groups present.

- AsnB, Asparagine synthetase B (glutamine-hydrolyzing) (COG0367; EC 6.3.5.4): DT065_RS05800 (WP_114371629.1, 501 aa)
  L-aspartate + L-glutamine + ATP + H2O = L-asparagine + L-glutamate + AMP + diphosphate + H(+)
Not found in this genome: AsnA (COG2502)
